AGORA2 Enterobacter cloacae ERR2221114: Others
Organism: Enterobacter cloacae ERR2221114
4 reactions and 7 genes.

reaction | equation | compartment | EC | gene rule | PMID
DHBS: 2,3-dihydroxybenzoate adenylate synthase | 2,3-Dihydroxybenzoate + ATP + H+ => (2,3-Dihydroxybenzoyl)adenylate + Diphosphate | cytosol | 2.7.7.58 | ERR2221114.contigs.RAST.CDS.2932 | -
MALDC: Malonate decarboxylase | Malonate + H+ => Acetate + CO2 | cytosol | 4.1.1.89 | ERR2221114.contigs.RAST.CDS.626 and ERR2221114.contigs.RAST.CDS.628 and unknown gene and ERR2221114.contigs.RAST.CDS.630 and unknown genes and ERR2221114.contigs.RAST.CDS.629 | -
PRODTHLOX: NADPH protein-disulfide oxidoreductase | NADP+ + Protein dithiol <=> H+ + NADPH + Protein disulfide | cytosol | - | ERR2221114.contigs.RAST.CDS.117 | -
TRDOXOX: Peptide-methionine thioredoxin-disulfide S-oxidoreductase | H2O + Peptide-L-methionine + Oxidized thioredoxin <=> Peptide-L-methionine (R)-S-oxide + Reduced thioredoxin | cytosol | - | ERR2221114.contigs.RAST.CDS.2274 | -